L-glutamate biosynthesis via GLT pathway in Phoenix dactylifera

Class: Amino-acid biosynthesis. Proteins placed by automatic annotation (unreviewed entries).

Sub-pathway: L-glutamate from 2-oxoglutarate and L-glutamine (NAD(+) route)
Step 1 of 1: glutamate synthase (NADH) (EC 1.4.1.14). Genes: LOC103713334 (A0A8B7CG24), LOC103708325 (A0A8B9AT88)
  2 L-glutamate + NAD(+) = L-glutamine + 2-oxoglutarate + NADH + H(+) [RHEA:13753]
